MapMan bin: RNA biosynthesis > RNA polymerase III-dependent transcription > TFIIIc transcription factor complex > promotor-binding component TFC3
Species: Phyllostachys edulis
Database: MapMan bin assignment (PLAZA 5.0)
Identifier: 15.4.4.3
Parent bin: RNA biosynthesis > RNA polymerase III-dependent transcription > TFIIIc transcription factor complex

Genes assigned to this bin (3):
- PH02Gene28839
- PH02Gene38739
- PH02Gene45696
